Dimethylallyl diphosphate biosynthesis in Heliomicrobium undosum

Class: Isoprenoid biosynthesis. Proteins placed by automatic annotation (unreviewed entries).

Sub-pathway: dimethylallyl diphosphate from (2E)-4-hydroxy-3-methylbutenyl diphosphate
Step 1 of 1: 4-hydroxy-3-methylbut-2-enyl diphosphate reductase (EC 1.17.7.4). Genes: ispH (GTO91_00175, A0A845KZY1)
  isopentenyl diphosphate + 2 oxidized [2Fe-2S]-[ferredoxin] + H2O = (2E)-4-hydroxy-3-methylbut-2-enyl diphosphate + 2 reduced [2Fe-2S]-[ferredoxin] + 2 H(+) [RHEA:24488]
  dimethylallyl diphosphate + 2 oxidized [2Fe-2S]-[ferredoxin] + H2O = (2E)-4-hydroxy-3-methylbut-2-enyl diphosphate + 2 reduced [2Fe-2S]-[ferredoxin] + 2 H(+) [RHEA:24825]
